A KEGG organism pathway
Organism: Streptomyces angustmyceticus (Prokaryotes > Bacteria > Actinomycetota > Streptomyces)
Genes are placed on KEGG's reference pathway by orthology. The organism may not use every step.

Genes
- secY (K7396_18715): preprotein translocase subunit SecY [K03076]
- secY (K7396_20315): preprotein translocase subunit SecY [K03076]
- secE (K7396_20140): preprotein translocase subunit SecE [K03073]
- secG (K7396_27240): preprotein translocase subunit SecG [K03075]
- secD (K7396_29500): protein translocase subunit SecD [K03072]
- secF (K7396_29505): protein translocase subunit SecF [K03074]
- yajC (K7396_29495): preprotein translocase subunit YajC [K03210]
- yidC (K7396_17740): membrane protein insertase YidC [K03217]
- K7396_22990: YidC/Oxa1 family membrane protein insertase [K03217]
- secA (K7396_22345): preprotein translocase subunit SecA [K03070; EC 7.4.2.8]
- ffh (K7396_10320): signal recognition particle protein [K03106; EC 3.6.5.4]
- ffs (K7396_16625): signal recognition particle sRNA small type [K01983]
- ftsY (K7396_10350): signal recognition particle-docking protein FtsY [K03110]
- K7396_26295: ArsA family ATPase [K01551; EC 7.3.2.7, 7.3.-.-]
- tatA (K7396_16005): Sec-independent protein translocase subunit TatA [K03116]
- tatA (K7396_28820): Sec-independent protein translocase subunit TatA [K03116]
- K7396_12535: Sec-independent protein translocase subunit TatB [K03117]
- tatC (K7396_28825): twin-arginine translocase subunit TatC [K03118]
- lepB (K7396_10260): signal peptidase I [K03100; EC 3.4.21.89]
- lepB (K7396_10265): signal peptidase I [K03100; EC 3.4.21.89]
- lepB (K7396_10270): signal peptidase I [K03100; EC 3.4.21.89]
- lepB (K7396_10275): signal peptidase I [K03100; EC 3.4.21.89]
- lspA (K7396_26575): signal peptidase II [K03101; EC 3.4.23.36]

Name of this pathway: Protein export - Streptomyces angustmyceticus
KEGG pathway sanu03060
Class: Genetic Information Processing > Folding, sorting and degradation
